A KEGG organism pathway
Organism: Apis florea (little honeybee) (Eukaryotes > Animals > Insects > Hymenoptera)
The steps and any description are KEGG's general ones. This genome's genes are matched to them by orthology.

[Interactions and regulation (reference wiring, genes placed by orthology)]
  ds binds ft.
  ft indirectly inhibits dachs.
  dachs inhibits wts.
  wts inhibits yki by phosphorylation.
  ed binds ed.
  ed binds 100866369 [ACTB_G1] group (100866369 [ACTB_G1], 100866921 [ACTB_G1], 100872737 [ACTB_G1], 100872857 [ACTB_G1]).
  100866369 [ACTB_G1] group indirectly inhibits wts.
  100865911 [CSNK1E] activates ft by phosphorylation.
  lft activates ft.
  l(2)gl inhibits aPKC.
  aPKC indirectly activates Rassf.
  Rassf inhibits hpo.
  hpo activates wts and mats by phosphorylation.
  wgn indirectly activates bsk.
  bsk indirectly inhibits wts.
  100869711 [RERE] binds ft.
  app indirectly activates dachs.
  Mer binds kibra.
  Mer activates 100868059 [SAV1].
  kibra activates 100868059 [SAV1].
  The complex of yki + scalloped induces expression of CycE, Myc, kibra, crb, dally and wg.
  crb binds crb.
  jub inhibits 100868059 [SAV1] and wts.
  l(2)gl indirectly inhibits yki.
  The complex of hth + yki induces expression of Myc.

[Genes]
  dally (100864797): dally [K02306]
  wg (100872204): wingless-type MMTV integration site family, member 1 [K03209]
  Pp2A-29B (100868269): serine\/threonine-protein phosphatase 2A 65 kDa regulatory subunit A alpha isoform isoform X2 [K03456]
  100872524: partitioning defective protein 3 [K04237]
  tws (100871826): serine\/threonine-protein phosphatase 2A 55 kDa regulatory subunit B alpha isoform isoform X2 [K04354]
  Myc (105735372): uncharacterized protein LOC105735372 isoform X1 [K04377]
  mts (100869181): serine/threonine-protein phosphatase 2A catalytic subunit alpha isoform [K04382; EC 3.1.3.16]
  hpo (100872265): serine/threonine kinase 3 [K04412]
  bsk (100872795): stress-activated protein kinase JNK isoform X1 [K04440; EC 2.7.11.24]
  Mad (100865795): mothers against decapentaplegic homolog 1 [K04676]
  100869711: arginine-glutamic acid dipeptide repeats protein [K05628]
  100866369: actin, clone 403-like [K05692]
  100866921: actin-5C [K05692]
  100872737: actin, muscle [K05692]
  100872857: actin, clone 205 [K05692]
  aPKC (100869256): atypical protein kinase C [K06069; EC 2.7.11.13]
  LOC100864987 (100864987): MAGUK p55 subfamily member 5 [K06091]
  par-6 (100865497): partitioning defective protein 6 [K06093]
  l(2)gl (100862941): lethal(2) giant larvae protein [K06094]
  CycE (100871682): G1\/S-specific cyclin-E1 [K06626]
  14-3-3epsilon (100868438): 14-3-3 protein epsilon [K06630]
  mats (100870844): MOB kinase activator 1 [K06685]
  wts (100863478): serine/threonine-protein kinase Warts [K08791; EC 2.7.11.1]
  100865911: casein kinase I isoform X2 [K08960; EC 2.7.11.1]
  scalloped (100870726): transcriptional enhancer factor [K09448]
  Rassf (100866811): Ras association domain-containing protein 2/4 [K09851]
  dlg1 (100872350): LOW QUALITY PROTEIN: disks large 1 tumor suppressor protein [K12076]
  scrib (100866332): protein scribble [K16175]
  14-3-3zeta (100868871): 14-3-3 protein beta/theta/zeta [K16197]
  ds (100866291): protocadherin-16/23 [K16507]
  ft (100867300): protocadherin Fat 4 [K16669]
  hth (100870798): homeobox protein homothorax [K16672]
  lft (100871920): LIX1-like protein [K16673]
  app (100868585): palmitoyltransferase app isoform X2 [K16675; EC 2.3.1.225]
  Zyx (100870312): lipoma-prefererred partner [K16676]
  dachs (100869889): dachs [K16677]
  wgn (100864437): wengen [K16679]
  ed (100868906): echinoid [K16680]
  crb (100868829): protein crumbs [K16681]
  jub (100872641): LIM domain-containing protein jub [K16682]
  Mer (100866414): merlin [K16684]
  kibra (100864386): protein KIBRA [K16685]
  100868059: scaffold protein salvador [K16686]
  yki (100862958): transcriptional coactivator YAP1 [K16687]
  Dlg5 (100872050): discs large protein 5 [K24050]

Name of this pathway: Hippo signaling pathway - fly - Apis florea (little honeybee)
KEGG pathway aflr04391
Class: Environmental Information Processing > Signal transduction
